MapMan bin: Cytoskeleton organisation > actin and tubulin folding > post-CCT Tubulin folding pathway > TFC tubulin folding cofactors > cofactor (TFC-A)
Species: Chara braunii
Database: MapMan bin assignment (PLAZA 5.0)
Identifier: 20.3.3.1.1
Parent bin: Cytoskeleton organisation > actin and tubulin folding > post-CCT Tubulin folding pathway > TFC tubulin folding cofactors

Genes assigned to this bin (1):
- CBR_g52286
